Organism: Selaginella moellendorffii
Source: MapMan bin assignment (PLAZA 5.0)

Genes assigned to this bin (1):
- SMO203G0258

MapMan bin: Cellular respiration > oxidative phosphorylation > cytochrome c reductase complex > component cytochrome c1
Identifier: 2.4.3.2
Parent bin: Cellular respiration > oxidative phosphorylation > cytochrome c reductase complex
